Organism: Vanilla planifolia
Source: MapMan bin assignment (PLAZA 5.0)

Genes assigned to this bin (3):
- HPP92_005131
- HPP92_008555
- HPP92_008599

MapMan bin: Protein biosynthesis > ribosome biogenesis > large ribosomal subunit (LSU) > LSU proteome > component RPL14
Identifier: 17.1.2.1.15
Parent bin: Protein biosynthesis > ribosome biogenesis > large ribosomal subunit (LSU) > LSU proteome
